Organism: Mus musculus (translated from human by orthology)

Regulation collected from pathway and interaction resources:
Ror2 (Tyrosine-protein kinase transmembrane receptor ROR2) activates [this gene product] [HPRD, PhosphoPoint, SPIKE, SignaLink3; PMID 12754255, 16713569, 23331499]
Plk1 (Serine/threonine-protein kinase PLK1) acts on [this gene product] [HPRD, PhosphoPoint, SPIKE; PMID 16169070, 16713569]
Ngf (Beta-nerve growth factor) acts on [this gene product] [CellTalkDB, EMBRACE, Fantom5, STRING, Wang, iTALK; PMID 32196115]
Signalling regulators without a cited paper, each activates [this gene product]: Ptk2b [Wang]
Binding partners, no direction known: Bag3 [HuRI, IntAct; PMID 25416956, 32296183]; Bhlhe40 [HuRI, IntAct; PMID 25416956, 32296183]; Ca8 [HINT, HuRI, IntAct; PMID 25910212, 25416956, 32296183]; Cd2bp2 [DOMINO, IntAct, Lit-BM-17, SPIKE; PMID 16000308]; Dazap2 [HuRI, IntAct; PMID 21516116, 32296183]; Dlx4 [HPRD, SPIKE; PMID 11084035, 16713569]; Dlx5 [HPRD, SPIKE; PMID 11084035, 16713569]; Eif3j1 [HPRD, SPIKE; PMID 16169070, 16713569]; Eif3j2 [HPRD, SPIKE; PMID 16169070, 16713569]; Gpr135 [HPRD, SPIKE; PMID 16169070, 16713569]; Hgs [HINT, HuRI, IntAct; PMID 26871637, 32296183]; Krtap16-3 [HuRI, IntAct; PMID 25416956, 32296183, 32814053]; Krtap19-1 [HuRI, IntAct; PMID 25416956, 32296183, 32814053]; Krtap19-3 [HuRI, IntAct; PMID 25416956, 32296183, 32814053]; Krtap19-4 [HuRI, IntAct; PMID 25416956, 32296183, 32814053]; [this gene product] [HPRD, HuRI, IntAct; PMID 11084035, 11959851, 25416956, 32296183]; Mdfi [HuRI, IntAct; PMID 25416956, 32296183]; Mpc1 [HPRD, SPIKE; PMID 16169070, 16713569]; Msx2 [HPRD, SPIKE; PMID 11084035, 11959851, 16713569]; Ngfr [HPRD, KEGG, SPIKE, Wang; PMID 10985348, 16713569]; Pitx1 [HuRI, IntAct; PMID 24722188, 32296183]; Pja1 [HINT, HPRD, HuRI, IntAct, Lit-BM-17, SPIKE; PMID 11959851, 20864041, 32296183, 16713569]; Pja2 [HPRD, SPIKE; PMID 11959851, 16713569]; Rbfox1 [Lit-BM-17, SPIKE; PMID 16713569, 24722188]; Rfx1 [HPRD, SPIKE; PMID 16169070, 16713569]; Rhox6 [HuRI, IntAct; PMID 25416956, 32296183]; Rhox9 [HuRI, IntAct; PMID 25416956, 32296183]; Sirt7 [HPRD, SPIKE; PMID 16169070, 16713569]; Smap2 [HuRI, IntAct; PMID 25416956, 32296183]; Tfg [HuRI, IntAct; PMID 25416956, 32296183]
Binding partners, no direction known: Tuba4a [HPRD, SPIKE; PMID 16169070, 17145710]; Xiap [HPRD, Lit-BM-17, SPIKE; PMID 11546791, 24947323, 16713569]

Target: Maged1
Identifier: Q9QYH6
Protein name: Melanoma-associated antigen D1